Organism: Aeromonas molluscorum 848. Proteins placed by automatic annotation (unreviewed entries).

Sub-pathway: isocitrate from oxaloacetate
Step 1 of 2: citrate synthase (unknown stereospecificity) (EC 2.3.3.16); citrate (Si)-synthase (EC 2.3.3.1). Genes: G113_06674 (R1H5R5)
  oxaloacetate + acetyl-CoA + H2O = citrate + CoA + H(+) [RHEA:16845]
Step 1 of 2: citrate synthase (unknown stereospecificity) (EC 2.3.3.16); citrate (Si)-synthase (EC 2.3.3.1); 2-methylcitrate synthase (EC 2.3.3.5). Genes: G113_17063 (R1GQE2)
  oxaloacetate + acetyl-CoA + H2O = citrate + CoA + H(+) [RHEA:16845]
  propanoyl-CoA + oxaloacetate + H2O = (2S,3S)-2-methylcitrate + CoA + H(+) [RHEA:23780]

Sub-pathway: succinate from succinyl-CoA (ligase route)
Step 1 of 1: succinate--CoA ligase (ADP-forming) (EC 6.2.1.5); succinate--CoA ligase (GDP-forming) (EC 6.2.1.4). Genes: sucD (G113_06634, R1F7U0), sucC (G113_06639, R1HBP7)
  succinate + ATP + CoA = succinyl-CoA + ADP + phosphate [RHEA:17661]
  GTP + succinate + CoA = succinyl-CoA + GDP + phosphate [RHEA:22120]

Sub-pathway: fumarate from succinate (eukaryal route)
Step 1 of 1: succinate dehydrogenase (EC 1.3.5.1). Genes: sdhA (G113_06659, R1F7U4)
  a quinone + succinate = fumarate + a quinol [RHEA:40523]

Sub-pathway: (S)-malate from fumarate
Step 1 of 1: fumarate hydratase (EC 4.2.1.2). Genes: fumC (G113_11074, R1F5D0)
  (S)-malate = fumarate + H2O [RHEA:12460]

Not placed at a step:
Other members. Genes: G113_06664 (R1HBQ3)

Pathway: tricarboxylic acid cycle (carbohydrate metabolism) in Aeromonas molluscorum 848.
